Carbon fixation pathways in prokaryotes - Erwinia tasmaniensis
KEGG pathway eta00720
Organism: Erwinia tasmaniensis (Prokaryotes > Bacteria > Enterobacteria > Erwinia)
Genes are placed on KEGG's reference pathway by orthology. The organism may not use every step.
Class: Metabolism > Energy metabolism

Carbon fixation is an important pathway for autotrophs living in various environments. Plants and cyanobacteria fix CO2 as organic compounds using solar energy mainly by the reductive pentose phosphate cycle (also called Calvin cycle, Calvin-Benson cycle, or Calvin-Benson-Bassham cycle). There are, at least, five additional carbon fixation pathways known to exist in autotrophic bacteria and archaea, which differ in reducing compounds, energy source, and oxygen sensitivity of enzymes. (i) The reductive citric acid cycle (Arnon-Buchanan cycle) is found in microaerophiles and anaerobes, such as green sulfur bacteria. In one complete turn of this cycle, four molecules of CO2 are fixed by the enzymes that are sensitive to oxygen, resulting in the production of one molecule of oxaloacetate, which is itself an intermediate of the cycle. (ii) The reductive acetyl-CoA pathway (Wood-Ljungdahl pathway) is found in strictly anaerobic bacteria and archaea (Proteobacteria, Planctomycetes, Spirochaetes, and Euryarchaeota), some of which are methane-forming. A bifunctional enzyme, carbon monoxide dehydrogenase/acetyl-CoA synthase, catalyzes the reactions from CO2 to CO and from CO2 to a methyl group, and then to generate acetyl-CoA. (iii) The 3-hydroxypropionate bicycle is found in some green non-sulphur bacteria of the family Chloroflexaceae. In one complete turn of this bicycle, three molecules of bicarbonate are converted into one molecule of pyruvate. In addition, this bicycle provides the secondary benefit of useful intermediates for biosynthesis: acetyl-CoA, glyoxylate, and succinyl-CoA. (iv) The hydroxypropionate-hydroxybutyrate cycle is found in aerobic Crenarchaeota, Acidianus, Metallosphaera, and Sulfolobales. Some of the intermediates and the carboxylation reactions are the same as in the 3-hydroxypropionate bicycle. One complete turn of this cycle generates two molecules of acetyl-CoA, one of which is reutilized in the the cycle and the other is removed for cell material biosynthesis. (v) The dicarboxylate-hydroxybutyrate cycle was named after its intermediates: succinate (a kind of dicarboxylate) and hydroxybutyrate. This cycle has been found only in Ignicoccus hospitals, a strictly anaerobic hyperthermophilic archaea. Recent genome study suggests that this cycle may exist in Desulfurococcales (to which Ignicoccus belongs) and Thermoproteales (a taxon close to the origin of archaea). The first half of the cycle, from acetyl-CoA to succinate-CoA, corresponds to the reductive citric acid cycle and the latter half of the cycle, from succinate-CoA to two molecules of acetyl-CoA, corresponds to the hydroxypropionate-hydroxybutyrate cycle.

Phosphate acetyltransferase-acetate kinase pathway, acetyl-CoA => acetate (module M00579, complete in this genome)
1. Acetyl-CoA <=> Acetyl phosphate. Acetyl-CoA + Orthophosphate <=> CoA + Acetyl phosphate (R00230, EC 2.3.1.8). Catalysed by phosphate acetyltransferase: pta (ETA_11930).
2. Acetyl phosphate <=> Acetate. ATP + Acetate <=> ADP + Acetyl phosphate (R00315, EC 2.7.2.1). Catalysed by acetate kinase: ackA (ETA_11940).

Reductive citrate cycle (Arnon-Buchanan cycle) (module M00173, partly present)
1. Acetyl-CoA => Pyruvate. Reaction R01196 or R10866. No gene is listed for this step.
2. Pyruvate => Phosphoenolpyruvate. ATP + Pyruvate + H2O <=> AMP + Phosphoenolpyruvate + Orthophosphate (R00199, EC 2.7.9.2). Catalysed by pyruvate, water dikinase: ppsA (ETA_18240).
3. Phosphoenolpyruvate => Oxaloacetate. Orthophosphate + Oxaloacetate <=> H2O + Phosphoenolpyruvate + CO2 (R00345, EC 4.1.1.31). Catalysed by phosphoenolpyruvate carboxylase: ppc (ETA_01330).
4. Oxaloacetate => (S)-Malate. (S)-Malate + NAD+ <=> Oxaloacetate + NADH + H+ (R00342, EC 1.1.1.37). Catalysed by malate dehydrogenase: mdh (ETA_02980).
5. (S)-Malate <=> Fumarate. (S)-Malate <=> Fumarate + H2O (R01082, EC 4.2.1.2). Catalysed by fumarate hydratase, class I: fumA (ETA_19280); fumarate hydratase, class II: fumC (ETA_17630).
6. Fumarate <=> Succinate. Quinone + Succinate <=> Hydroquinone + Fumarate (R02164, EC 1.3.5.1). Catalysed by succinate dehydrogenase flavoprotein subunit: sdhA (ETA_23060); succinate dehydrogenase iron-sulfur subunit: sdhB (ETA_23050); succinate dehydrogenase cytochrome b subunit: sdhC (ETA_23080); succinate dehydrogenase membrane anchor subunit: sdhD (ETA_23070). Alternatively: Succinate + NAD+ <=> Fumarate + NADH + H+ (R00402, EC 1.3.1.6). Catalysed by fumarate reductase (NADH): ETA_19260.
7. Succinate => Succinyl-CoA. ATP + Succinate + CoA <=> ADP + Orthophosphate + Succinyl-CoA (R00405, EC 6.2.1.5). Catalysed by succinyl-CoA synthetase alpha subunit: sucD (ETA_23010); succinyl-CoA synthetase beta subunit: sucC (ETA_23020).
8. Succinyl-CoA => 2-Oxoglutarate. Reaction R01197. No gene is listed for this step.
9. 2-Oxoglutarate => Isocitrate. Isocitrate + NADP+ <=> 2-Oxoglutarate + CO2 + NADPH + H+ (R00267, EC 1.1.1.42). Catalysed by isocitrate dehydrogenase: icd (ETA_19490).
10. Isocitrate => cis-Aconitate. Isocitrate <=> cis-Aconitate + H2O (R01900, EC 4.2.1.3). Catalysed by aconitate hydratase: acnA (ETA_16160); aconitate hydratase 2 / 2-methylisocitrate dehydratase: acnB (ETA_08280).
11. cis-Aconitate => Citrate. Citrate <=> cis-Aconitate + H2O (R01325, EC 4.2.1.3). Catalysed by aconitate hydratase: acnA; aconitate hydratase 2 / 2-methylisocitrate dehydratase: acnB.
12. Citrate => (3S)-Citryl-CoA. Reaction R01322. No gene is listed for this step.
13. (3S)-Citryl-CoA => Oxaloacetate + Acetyl-CoA. Reaction R00354. No gene is listed for this step.

Further reactions
- Acetyl-CoA => Malonyl-CoA. ATP + Acetyl-CoA + HCO3- <=> ADP + Orthophosphate + Malonyl-CoA (R00742, EC 6.4.1.2). Catalysed by acetyl-CoA carboxylase, biotin carboxylase subunit: accC (ETA_02770); acetyl-CoA carboxylase carboxyl transferase subunit alpha: accA (ETA_09060); acetyl-CoA carboxylase carboxyl transferase subunit beta: accD (ETA_11730); acetyl-CoA carboxylase biotin carboxyl carrier protein: accB (ETA_02780).
- Acetoacetyl-CoA => Acetyl-CoA. 2 Acetyl-CoA <=> CoA + Acetoacetyl-CoA (R00238, EC 2.3.1.9). Catalysed by acetyl-CoA C-acetyltransferase: ETA_08240, ETA_24050.
- 10-Formyltetrahydrofolate => 5,10-Methenyltetrahydrofolate. 5,10-Methenyltetrahydrofolate + H2O <=> 10-Formyltetrahydrofolate + H+ (R01655, EC 3.5.4.9). Catalysed by methylenetetrahydrofolate dehydrogenase (NADP+) / methenyltetrahydrofolate cyclohydrolase: folD (ETA_24340).
- 5,10-Methenyltetrahydrofolate => 5,10-Methylenetetrahydrofolate. 5,10-Methylenetetrahydrofolate + NADP+ <=> 5,10-Methenyltetrahydrofolate + NADPH (R01220, EC 1.5.1.5). Catalysed by methylenetetrahydrofolate dehydrogenase (NADP+) / methenyltetrahydrofolate cyclohydrolase: folD.
- 5,10-Methylenetetrahydrofolate => 5-Methyltetrahydrofolate. 5-Methyltetrahydrofolate + NAD+ <=> 5,10-Methylenetetrahydrofolate + NADH + H+ (R07168, EC 1.5.1.54). Catalysed by methylenetetrahydrofolate reductase (NADH): metF (ETA_01290).
- Acetate => Acetyl-CoA. ATP + Acetate + CoA <=> AMP + Diphosphate + Acetyl-CoA (R00235, EC 6.2.1.1). Catalysed by acetyl-CoA synthetase: acs (ETA_30680).

Modules complete in this genome
- Phosphate acetyltransferase-acetate kinase pathway, acetyl-CoA => acetate (M00579)
